Organism: Glutamicibacter creatinolyticus. Proteins placed by automatic annotation (unreviewed entries).

Member: UDP-N-acetylglucosamine diphosphorylase (EC 2.7.7.23); glucosamine-1-phosphate N-acetyltransferase (EC 2.3.1.157). Genes: glmU (GcLGCM259_0643, A0A5B7WT29)
  N-acetyl-alpha-D-glucosamine 1-phosphate + UTP + H(+) = UDP-N-acetyl-alpha-D-glucosamine + diphosphate [RHEA:13509]
  alpha-D-glucosamine 1-phosphate + acetyl-CoA = N-acetyl-alpha-D-glucosamine 1-phosphate + CoA + H(+) [RHEA:13725]

Pathway: LPS lipid A biosynthesis (bacterial outer membrane biogenesis) in Glutamicibacter creatinolyticus.
